KBase model GCF_000017625.1: Phenylalanine, tyrosine and tryptophan biosynthesis
Organism: Methanoregula boonei 6A8
18 reactions and 15 genes.
The model file names no subsystems; reactions are grouped by the subsystem or pathway that their identifiers have in BiGG, VMH, KEGG or MetaCyc, so a group may be only a fragment of its pathway.

1. ATP:shikimate 3-phosphotransferase (rxn01739_c0), EC 2.7.1.71
   ATP + Shikimate <-> ADP + H+ + 3-phosphoshikimate  (cytosol)
   Genes: MBOO_RS06565
   KEGG R02412

2. Phosphoenolpyruvate:3-phosphoshikimate 5-O-(1-carboxyvinyl)-transferase (rxn02476_c0), EC 2.5.1.19
   Phosphoenolpyruvate + 3-phosphoshikimate <-> Phosphate + 5-O--1-Carboxyvinyl-3-phosphoshikimate  (cytosol)
   Genes: aroA
   KEGG R03460

3. 5-O-(1-Carboxyvinyl)-3-phosphoshikimate phosphate-lyase (chorismate-forming) (rxn01255_c0), EC 4.2.3.5
   5-O--1-Carboxyvinyl-3-phosphoshikimate -> Phosphate + Chorismate  (cytosol)
   Genes: aroC
   KEGG R01714

4. Chorismate pyruvate-lyase (amino-accepting) (rxn00727_c0), EC 4.1.3.27
   L-Glutamine + Chorismate -> Pyruvate + L-Glutamate + H+ + Anthranilate  (cytosol)
   Genes: MBOO_RS01145 and trpE
   KEGG R00986

5. N-(5-Phospho-D-ribosyl)anthranilate:pyrophosphate phosphoribosyl-transferase (rxn00791_c0), EC 2.4.2.18
   Anthranilate + PRPP -> PPi + H+ + N-5-phosphoribosyl-anthranilate  (cytosol)
   Genes: trpD
   KEGG R01073

6. N-(5-Phospho-beta-D-ribosyl)anthranilate ketol-isomerase (rxn02508_c0), EC 5.3.1.24
   N-5-phosphoribosyl-anthranilate <-> 1-(2-carboxyphenylamino)-1-deoxyribulose 5-phosphate  (cytosol)
   Genes: MBOO_RS01130
   KEGG R03509

7. 1-(2-Carboxyphenylamino)-1-deoxy-D-ribulose-5-phosphate carboxy-lyase(cyclizing) (rxn02507_c0), EC 4.1.1.48
   H+ + 1-(2-carboxyphenylamino)-1-deoxyribulose 5-phosphate -> H2O + CO2 + Indoleglycerol phosphate  (cytosol)
   Genes: MBOO_RS01135
   KEGG R03508

8. (1S,2R)-1-C-(indol-3-yl)glycerol 3-phosphate D-glyceraldehyde-3-phosphate-lyase (rxn01682_c0), EC 4.1.2.8, 4.2.1.20
   Indoleglycerol phosphate <-> Glyceraldehyde3-phosphate + indol  (cytosol)
   Genes: trpA and trpB
   KEGG R02340

9. L-serine hydro-lyase (adding indole; L-tryptophan-forming) (rxn00474_c0), EC 4.2.1.122, 4.2.1.20
   L-Serine + indol -> H2O + L-Tryptophan  (cytosol)
   Genes: trpA and trpB
   KEGG R00674

10. chorismate pyruvate-lyase (amino-accepting; anthranilate-forming) (rxn00726_c0), EC 4.1.3.27
   NH3 + Chorismate -> H2O + Pyruvate + H+ + Anthranilate  (cytosol)
   Genes: MBOO_RS01145 and trpE
   KEGG R00985

11. Chorismate pyruvatemutase (rxn01256_c0), EC 5.4.99.5
   Chorismate -> Prephenate  (cytosol)
   KEGG R01715

12. Prephenate:NAD+ oxidoreductase(decarboxylating) (rxn01268_c0), EC 1.3.1.12
   NAD + Prephenate -> NADH + CO2 + p-hydroxyphenylpyruvate  (cytosol)
   Genes: MBOO_RS08165
   KEGG R01728

13. Prephenate:NADP+ oxidoreductase(decarboxylating) (rxn01269_c0), EC 1.3.1.13
   NADP + Prephenate -> NADPH + CO2 + p-hydroxyphenylpyruvate  (cytosol)
   Genes: MBOO_RS08165
   KEGG R01730

14. prephenate hydro-lyase (decarboxylating; phenylpyruvate-forming) (rxn01000_c0), EC 4.2.1.51, 4.2.1.91
   H+ + Prephenate -> H2O + CO2 + Phenylpyruvate  (cytosol)
   Genes: MBOO_RS08170
   KEGG R01373

15. Shikimate:NADP+ 3-oxidoreductase (rxn01740_c0), EC 1.1.1.25, 1.1.1.282
   NADP + Shikimate <-> NADPH + H+ + 3-Dehydroshikimate  (cytosol)
   Genes: aroE
   KEGG R02413

16. Phosphoenolpyruvate:D-erythrose-4-phosphate C-(1-carboxyvinyl)transferase (phosphate hydrolysing, 2-carboxy-2-oxoethyl-forming) (rxn01332_c0), EC 2.5.1.54, 4.1.2.15
   H2O + Phosphoenolpyruvate + D-Erythrose4-phosphate -> Phosphate + DAHP  (cytosol)
   KEGG R01826

17. 2-Dehydro-3-deoxy-D-arabino-heptonate 7-phosphate phosphate-lyase (cyclyzing) (rxn02212_c0), EC 4.2.3.4
   DAHP -> Phosphate + 5-Dehydroquinate  (cytosol)
   Genes: MBOO_RS08160
   KEGG R03083

18. 3-Dehydroquinate hydro-lyase (rxn02213_c0), EC 4.2.1.10
   5-Dehydroquinate -> H2O + 3-Dehydroshikimate  (cytosol)
   Genes: MBOO_RS08215
   KEGG R03084

Genes: trpA, trpB, MBOO_RS06565, MBOO_RS08165, MBOO_RS08160, MBOO_RS01145, trpE, aroE, MBOO_RS08170, aroC, MBOO_RS01130, trpD, aroA, MBOO_RS08215, MBOO_RS01135